# Ubiquinone and other terpenoid-quinone biosynthesis - Microcaecilia unicolor
KEGG pathway muo00130
Organism: Microcaecilia unicolor (Eukaryotes > Animals > Amphibians > Gymnophiona)
The steps and any description are KEGG's general ones. This genome's genes are matched to them by orthology.
Class: Metabolism > Metabolism of cofactors and vitamins

Ubiquinone (UQ), also called coenzyme Q, and plastoquinone (PQ) are electron carriers in oxidative phosphorylation and photosynthesis, respectively. The quinoid nucleus of ubiquinone is derived from the shikimate pathway; 4-hydroxybenzoate is directly formed from chorismate in bacteria, while it can be formed from either chorismate or tyrosine in yeast. The following biosynthesis of terpenoid moiety involves reactions of prenylation, decarboxylation, and three hydroxylations alternating with three methylations. The order of these reactions are somewhat different between bacteria and yeast. Phylloquinone (vitamin K1), menaquinone (vitamin K2), and tocopherol (vitamin E) are fat-soluble vitamins. Phylloquinone is a compound present in all photosynthetic plants serving as a cofactor for photosystem I-mediated electron transport. Menaquinone is an obligatory component of the electron-transfer pathway in bacteria.

Ubiquinone biosynthesis, eukaryotes, 4-hydroxybenzoate + polyprenyl-PP => ubiquinone (module M00128, complete in this genome)
1. 4-Hydroxybenzoate + all-trans-Polyprenyl diphosphate => 4-Hydroxy-3-polyprenylbenzoate. all-trans-Polyprenyl diphosphate + 4-Hydroxybenzoate <=> 4-Hydroxy-3-polyprenylbenzoate + Diphosphate (R05000, EC 2.5.1.39). Catalysed by 4-hydroxybenzoate polyprenyltransferase: COQ2 (115462489).
2. 4-Hydroxy-3-polyprenylbenzoate => 3,4-Dihydroxy-5-polyprenylbenzoate. 4-Hydroxy-3-polyprenylbenzoate + 2 Reduced [2Fe-2S] ferredoxin + Oxygen + 2 H+ <=> 3,4-Dihydroxy-5-polyprenylbenzoate + 2 Oxidized [2Fe-2S] ferredoxin + H2O (R08770, EC 1.14.15.45). Catalysed by 4-hydroxy-3-polyprenylbenzoate 5-hydroxylase / 2-methoxy-6-polyprenylphenol 4-hydroxylase: COQ6 (115477552).
3. 3,4-Dihydroxy-5-polyprenylbenzoate => 3-Methoxy-4-hydroxy-5-polyprenylbenzoate. 3,4-Dihydroxy-5-polyprenylbenzoate + S-Adenosyl-L-methionine <=> 3-Methoxy-4-hydroxy-5-polyprenylbenzoate + S-Adenosyl-L-homocysteine (R08771, EC 2.1.1.114). Catalysed by polyprenyldihydroxybenzoate methyltransferase / 3-demethylubiquinol 3-O-methyltransferase: 115464826, 115465250.
4. 3-Methoxy-4-hydroxy-5-polyprenylbenzoate => 2-Polyprenyl-6-methoxyphenol. 3-Methoxy-4-hydroxy-5-polyprenylbenzoate <=> 2-Polyprenyl-6-methoxyphenol + CO2 (R08772, EC 4.1.1.130). Catalysed by 4-hydroxy-3-methoxy-5-polyprenylbenzoate decarboxylase: COQ4 (115472647).
5. 2-Polyprenyl-6-methoxyphenol => 2-Methoxy-6-all-trans-polyprenyl-1,4-benzoquinol. 2-Polyprenyl-6-methoxyphenol + 2 Reduced [2Fe-2S] ferredoxin + Oxygen + 2 H+ <=> 2-Methoxy-6-all-trans-polyprenyl-1,4-benzoquinol + 2 Oxidized [2Fe-2S] ferredoxin + H2O (R13426, EC 1.14.15.46). Catalysed by 4-hydroxy-3-polyprenylbenzoate 5-hydroxylase / 2-methoxy-6-polyprenylphenol 4-hydroxylase: COQ6.
6. 2-Methoxy-6-all-trans-polyprenyl-1,4-benzoquinol => 5-Methoxy-2-methyl-3-(all-trans-polyprenyl)benzene-1,4-diol. S-Adenosyl-L-methionine + 2-Methoxy-6-all-trans-polyprenyl-1,4-benzoquinol <=> S-Adenosyl-L-homocysteine + 5-Methoxy-2-methyl-3-(all-trans-polyprenyl)benzene-1,4-diol (R09737, EC 2.1.1.201). Catalysed by 2-methoxy-6-polyprenyl-1,4-benzoquinol methylase: COQ5 (115479664).
7. 5-Methoxy-2-methyl-3-(all-trans-polyprenyl)benzene-1,4-diol <=> 2-Polyprenyl-3-methyl-6-methoxy-1,4-benzoquinone. Reaction R13456. No gene is listed for this step.
8. 2-Polyprenyl-3-methyl-6-methoxy-1,4-benzoquinone => 2-Polyprenyl-3-methyl-5-hydroxy-6-methoxy-1,4-benzoquinone. Reaction R13408. No gene is listed for this step.
9. 2-Polyprenyl-3-methyl-5-hydroxy-6-methoxy-1,4-benzoquinone <=> Ubiquinone. 2-Polyprenyl-3-methyl-5-hydroxy-6-methoxy-1,4-benzoquinone + S-Adenosyl-L-methionine <=> Ubiquinone + S-Adenosyl-L-homocysteine (R08781, EC 2.1.1.64). Catalysed by polyprenyldihydroxybenzoate methyltransferase / 3-demethylubiquinol 3-O-methyltransferase: 115464826, 115465250.

Further reactions
- 5-Methoxy-2-methyl-3-(all-trans-polyprenyl)benzene-1,4-diol => 3-Demethylubiquinol. 5-Methoxy-2-methyl-3-(all-trans-polyprenyl)benzene-1,4-diol + Reduced acceptor + Oxygen <=> 3-Demethylubiquinol + Acceptor + H2O (R12067, EC 1.14.99.60). Catalysed by 3-demethoxyubiquinol 3-hydroxylase: 115476092, 115476715.
- Phylloquinol => Vitamin K1 epoxide. Gla protein + Vitamin K1 epoxide + H2O <=> Gla protein precursor + Phylloquinol + CO2 + Oxygen (R05144, EC 4.1.1.90). Catalysed by vitamin K-dependent gamma-carboxylase: GGCX (115469238).
- Vitamin K1 epoxide => Phylloquinone. Phylloquinone + Oxidized dithiothreitol + H2O <=> Vitamin K1 epoxide + Dithiothreitol (R03511, EC 1.17.4.4). Catalysed by vitamin-K-epoxide reductase (warfarin-sensitive): VKORC1L1 (115456684), VKORC1 (115473952).
- Phylloquinone => Phylloquinol. Phylloquinone + NADH + H+ <=> Phylloquinol + NAD+ (R03816, EC 1.6.5.2). Catalysed by NAD(P)H dehydrogenase (quinone): NQO1 (115470997).
- Links 2-Polyprenyl-3-methyl-6-methoxy-1,4-benzoquinone and 2-Polyprenyl-3-methyl-5-hydroxy-6-methoxy-1,4-benzoquinone. 2-Polyprenyl-3-methyl-6-methoxy-1,4-benzoquinone + Reduced acceptor + Oxygen <=> 2-Polyprenyl-3-methyl-5-hydroxy-6-methoxy-1,4-benzoquinone + Acceptor + H2O (R08775, EC 1.14.13.-). Catalysed by 3-demethoxyubiquinol 3-hydroxylase: 115476092, 115476715.
- Menaquinol => 2,3-Epoxymenaquinone. 2,3-Epoxymenaquinone + Gla protein + H2O <=> Menaquinol + Gla protein precursor + CO2 + Oxygen (R09991, EC 4.1.1.90). Catalysed by vitamin K-dependent gamma-carboxylase: GGCX.
- 2,3-Epoxymenaquinone => Menaquinone. 2,3-Epoxymenaquinone + Dithiothreitol <=> Menaquinone + Oxidized dithiothreitol + H2O (R09992, EC 1.17.4.4). Catalysed by vitamin-K-epoxide reductase (warfarin-sensitive): VKORC1L1, VKORC1.
- Menaquinone => Menaquinol. Menaquinone + H+ + NADH <=> Menaquinol + NAD+ (R02964, EC 1.6.5.2). Catalysed by NAD(P)H dehydrogenase (quinone): NQO1.
- L-Tyrosine => 3-(4-Hydroxyphenyl)pyruvate. L-Tyrosine + 2-Oxoglutarate <=> 3-(4-Hydroxyphenyl)pyruvate + L-Glutamate (R00734, EC 2.6.1.5). Catalysed by tyrosine aminotransferase: TAT (115471010).
- 3-(4-Hydroxyphenyl)pyruvate => Homogentisate. 3-(4-Hydroxyphenyl)pyruvate + Oxygen <=> Homogentisate + CO2 (R02521, EC 1.13.11.27). Catalysed by 4-hydroxyphenylpyruvate dioxygenase: 115479662, 115479965, 115482622.
- 2-Hexaprenyl-3-methyl-5-hydroxy-6-methoxy-1,4-benzoquinone => Ubiquinone. 2-Hexaprenyl-3-methyl-5-hydroxy-6-methoxy-1,4-benzoquinone + S-Adenosyl-L-methionine <=> Ubiquinone-6 + S-Adenosyl-L-homocysteine (R02175, EC 2.1.1.64). Catalysed by polyprenyldihydroxybenzoate methyltransferase / 3-demethylubiquinol 3-O-methyltransferase: 115464826, 115465250.
- S-Adenosyl-L-methionine + 3-Demethylubiquinone-9 <=> S-Adenosyl-L-homocysteine + Ubiquinone-9 (R07235, EC 2.1.1.64). Catalysed by polyprenyldihydroxybenzoate methyltransferase / 3-demethylubiquinol 3-O-methyltransferase: 115464826, 115465250.
- 2-Polyprenyl-6-methoxyphenol + Oxygen <=> 2-Polyprenyl-6-methoxy-1,4-benzoquinone + H2O (R08773, EC 1.14.13.-). Catalysed by 4-hydroxy-3-polyprenylbenzoate 5-hydroxylase / 2-methoxy-6-polyprenylphenol 4-hydroxylase: COQ6.
- 2-Polyprenyl-6-methoxy-1,4-benzoquinone + S-Adenosyl-L-methionine <=> 2-Polyprenyl-3-methyl-6-methoxy-1,4-benzoquinone + S-Adenosyl-L-homocysteine (R08774). Catalysed by 2-methoxy-6-polyprenyl-1,4-benzoquinol methylase: COQ5.

Modules complete in this genome
- Ubiquinone biosynthesis, eukaryotes, 4-hydroxybenzoate + polyprenyl-PP => ubiquinone (M00128)
